# Penicillin and cephalosporin biosynthesis - Comamonas thiooxydans
KEGG pathway ctt00311
Organism: Comamonas thiooxydans (Prokaryotes > Bacteria > Betaproteobacteria > Comamonas)
The steps and any description are KEGG's general ones. This genome's genes are matched to them by orthology.
Class: Metabolism > Biosynthesis of other secondary metabolites

Penicillins (Penams) and cephalosporins (cephems) are beta-lactam antibiotics containing 6-aminopenicillanate (6-APA) and 7-aminocephalosporanate (7-ACA) nuclei, respectively. 6-APA and 7-ACA are key intermediates for a variety of semisynthetic penicillin and cephalosporin derivatives. Penicillins are produced only by fungi, while cephalosporins (including cephamycins) are produced by fungi and bacteria. Both antibiotics are synthesized from L-2-aminoadipate, L-cysteine and L-valine through a common pathway. It starts with the condensation of these three amino acids by the non-ribosomal peptide synthetase to form the tripeptide delta-(L-2-aminoadipyl)-L-cysteinyl-D-valine (ACV). The linear ACV tripeptide is then converted to bicyclic isopenicillin N by isopenicillin N synthase, in which the beta-lactam ring is formed. Isopenicillin N is the branch point of penicillin and cephalosporin pathways.

Reactions:
  Penicillin => 6-Aminopenicillanate. Penicillin + H2O <=> Carboxylate + 6-Aminopenicillanate (R02170, EC 3.5.1.11). Catalysed by penicillin G amidase: CtCNB1_1748.
  Penicillin => Penicilloic acid. Penicillin + H2O <=> Penicilloic acid (R06363, EC 3.5.2.6). Catalysed by beta-lactamase class A: CtCNB1_2080.
